Coenzyme F420 biosynthesis in Halorubrum kocurii JCM 14978

Class: Cofactor biosynthesis. Proteins placed by automatic annotation (unreviewed entries).

Member: coenzyme F420-0:L-glutamate ligase (EC 6.3.2.31); coenzyme F420-1:gamma-L-glutamate ligase (EC 6.3.2.34). Genes: cofE (C468_08564, M0P3C6)
  oxidized coenzyme F420-0 + GTP + L-glutamate = oxidized coenzyme F420-1 + GDP + phosphate + H(+) [RHEA:30555]
  oxidized coenzyme F420-1 + GTP + L-glutamate = oxidized coenzyme F420-2 + GDP + phosphate + H(+) [RHEA:30523]
Member: 2-phospho-L-lactate guanylyltransferase (EC 2.7.7.68). Genes: cofC (C468_07552, M0P4N2)
  (2S)-2-phospholactate + GTP + H(+) = (2S)-lactyl-2-diphospho-5'-guanosine + diphosphate [RHEA:63424]
Member: 2-phospho-L-lactate transferase (EC 2.7.8.28). Genes: cofD (C468_04162, M0PA52)
  (2S)-lactyl-2-diphospho-5'-guanosine + 7,8-didemethyl-8-hydroxy-5-deazariboflavin = oxidized coenzyme F420-0 + GMP + H(+) [RHEA:63444]
Other members. Genes: C468_04514 (M0P8X2)
